# Chromatin organisation > post-translational histone modification > histone lysine methylation > JmjC group histone demethylase activities > histone demethylase (PKDM12)

Organism: Dioscorea dumetorum
Source: MapMan bin assignment (PLAZA 5.0)

Genes assigned to this bin (2):
- DDU564G0005
- DDU565G0293

Identifier: 12.3.3.8.8
Parent bin: Chromatin organisation > post-translational histone modification > histone lysine methylation > JmjC group histone demethylase activities
